Pentose phosphate pathway in Photobacterium phosphoreum
Subsystem of Photobacterium_phosphoreum_S17_bc13__testmultiplegenomes.RAST.fbamodel (TheMEMOLab/SalmonMicrobialGenomeAtlas_SMGA), a genome-scale metabolic model of Photobacterium phosphoreum. It holds 14 reactions and 15 genes.
The model file names no subsystems; reactions are grouped by the subsystem or pathway that their identifiers have in BiGG, VMH, KEGG or MetaCyc, so a group may be only a fragment of its pathway.

1. ATP:2-dehydro-3-deoxy-D-gluconate 6-phosphotransferase, EC 2.7.1.178, 2.7.1.45
   ATP + 2-keto-3-deoxygluconate → ADP + H+ + 2-Keto-3-deoxy-6-phosphogluconate  (cytosol_0)
   Genes: Photobacterium_phosphoreum_S17_bc13__testmultiplegenomes.RAST.CDS.3122 or Photobacterium_phosphoreum_S17_bc13__testmultiplegenomes.RAST.CDS.980

2. 2 dehydro 3 deoxy D gluconate 6 phosphate D glyceraldehyde 3 phosphate lyase, EC 4.1.2.-, 4.1.2.14
   2-Keto-3-deoxy-6-phosphogluconate → Pyruvate + Glyceraldehyde3-phosphate  (cytosol_0)
   Genes: Photobacterium_phosphoreum_S17_bc13__testmultiplegenomes.RAST.CDS.3121

3. sedoheptulose 7 phosphate D glyceraldehyde 3 phosphate glyceronetransferase, EC 2.2.1.2
   Glyceraldehyde3-phosphate + Sedoheptulose7-phosphate ⇌ D-fructose-6-phosphate + D-Erythrose4-phosphate  (cytosol_0)
   Genes: Photobacterium_phosphoreum_S17_bc13__testmultiplegenomes.RAST.CDS.3411

4. Sedoheptulose 7 phosphate D glyceraldehyde 3 phosphate glycolaldehyde transferase, EC 2.2.1.1
   Glyceraldehyde3-phosphate + Sedoheptulose7-phosphate ⇌ ribose-5-phosphate + D-Xylulose5-phosphate  (cytosol_0)
   Genes: Photobacterium_phosphoreum_S17_bc13__testmultiplegenomes.RAST.CDS.1593 or Photobacterium_phosphoreum_S17_bc13__testmultiplegenomes.RAST.CDS.3410

5. D ribose 5 phosphate aldose ketose isomerase, EC 5.3.1.6
   ribose-5-phosphate ⇌ D-Ribulose5-phosphate  (cytosol_0)
   Genes: Photobacterium_phosphoreum_S17_bc13__testmultiplegenomes.RAST.CDS.1571

6. D-Ribulose-5-phosphate 3-epimerase, EC 5.1.3.1
   D-Ribulose5-phosphate ⇌ D-Xylulose5-phosphate  (cytosol_0)
   Genes: Photobacterium_phosphoreum_S17_bc13__testmultiplegenomes.RAST.CDS.1802

7. ATP D ribose 5 phosphate diphosphotransferase, EC 2.7.6.1
   ATP + ribose-5-phosphate ⇌ AMP + H+ + PRPP  (cytosol_0)
   Genes: Photobacterium_phosphoreum_S17_bc13__testmultiplegenomes.RAST.CDS.1370

8. D-Ribose 1,5-phosphomutase, EC 5.4.2.2, 5.4.2.7
   Ribose 1-phosphate ⇌ ribose-5-phosphate  (cytosol_0)
   Genes: Photobacterium_phosphoreum_S17_bc13__testmultiplegenomes.RAST.CDS.2559

9. 2 deoxy D ribose 5 phosphate acetaldehyde lyase D glyceraldehyde 3 phosphate forming, EC 4.1.2.4
   deoxyribose-5-phosphate ⇌ Acetaldehyde + Glyceraldehyde3-phosphate  (cytosol_0)
   Genes: Photobacterium_phosphoreum_S17_bc13__testmultiplegenomes.RAST.CDS.2557

10. 6-Phospho-D-glucono-1,5-lactone lactonohydrolase, EC 3.1.1.31
   H2O + 6-phospho-D-glucono-1-5-lactone → H+ + 6-Phospho-D-gluconate  (cytosol_0)
   Genes: Photobacterium_phosphoreum_S17_bc13__testmultiplegenomes.RAST.CDS.913

11. 6-Phospho-D-gluconate:NADP+ 2-oxidoreductase (decarboxylating), EC 1.1.1.351, 1.1.1.44
   NADP + 6-Phospho-D-gluconate → NADPH + CO2 + D-Ribulose5-phosphate  (cytosol_0)
   Genes: Photobacterium_phosphoreum_S17_bc13__testmultiplegenomes.RAST.CDS.912 or Photobacterium_phosphoreum_S17_bc13__testmultiplegenomes.RAST.CDS.912

12. ATP:D-ribose 5-phosphotransferase, EC 2.7.1.15
   ATP + D-Ribose → ADP + H+ + ribose-5-phosphate  (cytosol_0)
   Genes: Photobacterium_phosphoreum_S17_bc13__testmultiplegenomes.RAST.CDS.3134 or Photobacterium_phosphoreum_S17_bc13__testmultiplegenomes.RAST.CDS.3137

13. 2-Deoxy-D-ribose 1-phosphate 1,5-phosphomutase, EC 5.4.2.7
   deoxyribose-1-phosphate ⇌ deoxyribose-5-phosphate  (cytosol_0)
   Genes: Photobacterium_phosphoreum_S17_bc13__testmultiplegenomes.RAST.CDS.2559

14. Deoxyribokinase, EC 2.7.1.15
   ADP + H+ + deoxyribose-5-phosphate ⇌ ATP + Thyminose  (cytosol_0)
   Genes: Photobacterium_phosphoreum_S17_bc13__testmultiplegenomes.RAST.CDS.3134 or Photobacterium_phosphoreum_S17_bc13__testmultiplegenomes.RAST.CDS.3137